# Fructose and mannose metabolism - Enterobacter pasteurii
KEGG pathway ept00051
Organism: Enterobacter pasteurii (Prokaryotes > Bacteria > Enterobacteria > Enterobacter)
Derived from the reference map by orthology, which does not show that the pathway is active here.
Class: Metabolism > Carbohydrate metabolism

GDP-Man biosynthesis, Fru-6P => GDP-Man (module M01000, complete in this genome):
1. D-Fructose 6-phosphate <=> D-Mannose 6-phosphate. D-Mannose 6-phosphate <=> D-Fructose 6-phosphate (R00772, EC 5.3.1.8). Catalysed by mannose-6-phosphate isomerase: manA (HWQ17_02990).
2. D-Mannose 6-phosphate <=> D-Mannose 1-phosphate (R01818, EC 5.4.2.8). Catalysed by phosphomannomutase: cpsG (HWQ17_21260), HWQ17_21335.
3. D-Mannose 1-phosphate => GDP-mannose. GTP + D-Mannose 1-phosphate <=> Diphosphate + GDP-mannose (R00885, EC 2.7.7.13). Catalysed by mannose-1-phosphate guanylyltransferase: cpsB (HWQ17_21255), HWQ17_21330.

GDP-L-Fuc biosynthesis, GDP-Man => GDP-L-Fuc (module M01016, complete in this genome):
1. GDP-mannose => GDP-4-dehydro-6-deoxy-D-mannose. GDP-mannose <=> GDP-4-dehydro-6-deoxy-D-mannose + H2O (R00888, EC 4.2.1.47). Catalysed by GDPmannose 4,6-dehydratase: gmd (HWQ17_21235).
2. GDP-4-dehydro-6-deoxy-D-mannose => GDP-L-fucose. GDP-L-fucose + NADP+ <=> GDP-4-dehydro-6-deoxy-D-mannose + NADPH + H+ (R05692, EC 1.1.1.271). Catalysed by GDP-L-fucose synthase: HWQ17_21240.

Further reactions:
- D-Fructose => D-Fructose 6-phosphate. ATP + D-Fructose <=> ADP + D-Fructose 6-phosphate (R00760, EC 2.7.1.4). Catalysed by fructokinase: HWQ17_01585, mak (HWQ17_07825).
- D-Fructose 6-phosphate => D-Fructose 1,6-bisphosphate. ATP + D-Fructose 6-phosphate <=> ADP + D-Fructose 1,6-bisphosphate (R00756, EC 2.7.1.11). Catalysed by 6-phosphofructokinase 1: pfkA (HWQ17_13850); 6-phosphofructokinase 2: pfkB (HWQ17_03620).
- D-Fructose 1,6-bisphosphate => D-Fructose 6-phosphate. D-Fructose 1,6-bisphosphate + H2O <=> D-Fructose 6-phosphate + Orthophosphate (R00762, EC 3.1.3.11). Catalysed by fructose-1,6-bisphosphatase II: glpX (HWQ17_13890); fructose-1,6-bisphosphatase I: fbp (HWQ17_10125).
- D-Fructose 1,6-bisphosphate <=> D-Glyceraldehyde 3-phosphate. D-Fructose 1,6-bisphosphate <=> Glycerone phosphate + D-Glyceraldehyde 3-phosphate (R01068, EC 4.1.2.13). Catalysed by fructose-bisphosphate aldolase, class II: fbaA (HWQ17_17470); fructose-bisphosphate aldolase, class I: fbaB (HWQ17_21070).
- D-Glyceraldehyde 3-phosphate <=> Glycerone phosphate (R01015, EC 5.3.1.1). Catalysed by triosephosphate isomerase (TIM): tpiA (HWQ17_13870).
- D-Fructose 1-phosphate <=> Glycerone phosphate + D-Glyceraldehyde (R02568, EC 4.1.2.13). Catalysed by fructose-bisphosphate aldolase, class II: fbaA; fructose-bisphosphate aldolase, class I: fbaB.
- D-Fructose 1-phosphate => D-Fructose 1,6-bisphosphate. ATP + D-Fructose 1-phosphate <=> ADP + D-Fructose 1,6-bisphosphate (R13203, EC 2.7.1.56). Catalysed by 1-phosphofructokinase: fruK (HWQ17_20770).
- D-Fructose => D-Fructose 1-phosphate. Protein N(pi)-phospho-L-histidine + D-Fructose <=> Protein histidine + D-Fructose 1-phosphate (R03232, EC 2.7.1.202). Catalysed by fructose PTS system EIIBC or EIIC component: fruA (HWQ17_20775).
- D-Mannose => D-Mannose 6-phosphate. Protein N(pi)-phospho-L-histidine + D-Mannose <=> Protein histidine + D-Mannose 6-phosphate (R02630, EC 2.7.1.191). Catalysed by mannose PTS system EIIAB component: manX (HWQ17_22470); mannose PTS system EIIC component: manY (HWQ17_22465); mannose PTS system EIID component: HWQ17_22460.
- 2-(alpha-D-Mannosyl)-3-phosphoglycerate => 2-O-(alpha-D-Mannosyl)-D-glycerate. 2-(alpha-D-Mannosyl)-3-phosphoglycerate + H2O <=> 2-O-(alpha-D-Mannosyl)-D-glycerate + Orthophosphate (R05790, EC 3.1.3.70). Catalysed by mannosyl-3-phosphoglycerate phosphatase: HWQ17_21675.
- L-Rhamnose <=> L-Rhamnulose (R02437, EC 5.3.1.14). Catalysed by L-rhamnose isomerase: rhaA (HWQ17_13790).
- L-Rhamnulose => L-Rhamnulose 1-phosphate. ATP + L-Rhamnulose <=> ADP + L-Rhamnulose 1-phosphate (R03014, EC 2.7.1.5). Catalysed by rhamnulokinase: rhaB (HWQ17_13795).
- L-Rhamnulose 1-phosphate => (S)-Lactaldehyde + Glycerone phosphate. L-Rhamnulose 1-phosphate <=> Glycerone phosphate + (S)-Lactaldehyde (R02263, EC 4.1.2.19). Catalysed by rhamnulose-1-phosphate aldolase: rhaD (HWQ17_13785).
- alpha-D-Glucose <=> D-Fructose (R00878, EC 5.3.1.5). Catalysed by xylose isomerase: xylA (HWQ17_14320).
- D-Sorbitol => Sorbitol 6-phosphate. Protein N(pi)-phospho-L-histidine + D-Sorbitol <=> Protein histidine + Sorbitol 6-phosphate (R05820, EC 2.7.1.198). Catalysed by glucitol/sorbitol PTS system EIIA component: srlB (HWQ17_18530); glucitol/sorbitol PTS system EIIB component: HWQ17_18535; glucitol/sorbitol PTS system EIIC component: srlA (HWQ17_18540).
- Sorbitol 6-phosphate <=> D-Fructose 6-phosphate. Sorbitol 6-phosphate + NAD+ <=> D-Fructose 6-phosphate + NADH + H+ (R07133, EC 1.1.1.140). Catalysed by sorbitol-6-phosphate 2-dehydrogenase: srlD (HWQ17_18525).
- D-Mannitol 1-phosphate <=> D-Fructose 6-phosphate. D-Mannitol 1-phosphate + NAD+ <=> D-Fructose 6-phosphate + NADH + H+ (R00758, EC 1.1.1.17). Catalysed by mannitol-1-phosphate 5-dehydrogenase: mtlD (HWQ17_14230).
- D-Mannitol 1-phosphate <=> Mannitol. D-Mannitol 1-phosphate + H2O <=> Mannitol + Orthophosphate (R02167, EC 3.1.3.22). Catalysed by mannitol-1-/sugar-/sorbitol-6-phosphatase: HWQ17_20365; mannitol-1-/sugar-/sorbitol-6-/2-deoxyglucose-6-phosphatase: hxpB (HWQ17_03640).
- Mannitol => D-Mannitol 1-phosphate. Protein N(pi)-phospho-L-histidine + Mannitol <=> Protein histidine + D-Mannitol 1-phosphate (R02704, EC 2.7.1.197). Catalysed by mannitol PTS system EIICBA or EIICB component: HWQ17_14235.

Compounds on the reference map, across all species:
D-Fructose 6-phosphate; D-Fructose; GDP-mannose; Glycerone phosphate; D-Glyceraldehyde 3-phosphate; D-Mannose; (S)-Lactate; L-Sorbose; alpha-D-Glucose; D-Mannose 6-phosphate; GDP-L-fucose; D-Fructose 1,6-bisphosphate; Mannitol; (S)-Lactaldehyde; Mannan; L-Rhamnose; D-Glyceraldehyde; D-Mannose 1-phosphate; D-Mannitol 1-phosphate; beta-D-Fructose 2,6-bisphosphate; D-Sorbitol; L-Rhamnulose; GDP-D-mannuronate; L-Fucose; D-Fructose 1-phosphate; Sorbitol 6-phosphate; L-Fuculose 1-phosphate; L-Rhamnulose 1-phosphate; GDP-4-dehydro-6-deoxy-D-mannose; Fructan; D-Allose; L-Fuconate; L-Fuculose; (Alginate)n; L-Rhamnonate; L-Rhamnofuranose; 1,4-beta-D-Mannan; Sorbose 1-phosphate; D-Allose 6-phosphate; GDP-6-deoxy-D-talose; L-Fucose 1-phosphate; L-Rhamnono-1,4-lactone; GDP-6-deoxy-D-mannose; beta-D-Fructose 2-phosphate; 2-Dehydro-3-deoxy-L-fuconate; 2-Dehydro-3-deoxy-L-rhamnonate; (beta-D-Mannuronate)n; Oligouronide with 4-deoxy-alpha-L-erythro-hex-4-enopyranuronosyl group; ADP-mannose; 2-(alpha-D-Mannosyl)-3-phosphoglycerate; 2-O-(alpha-D-Mannosyl)-D-glycerate; L-Fucono-1,5-lactone; D-Allulose 6-phosphate; 2,4-Diketo-3-deoxy-L-fuconate; beta-L-Fucopyranose

Modules complete in this genome:
- GDP-L-Fuc biosynthesis, GDP-Man => GDP-L-Fuc (M01016)
- GDP-Man biosynthesis, Fru-6P => GDP-Man (M01000)

Related pathways:
- Glycolysis / Gluconeogenesis; Galactose metabolism; Ascorbate and aldarate metabolism; Amino sugar and nucleotide sugar metabolism; Pyruvate metabolism
